# Protein biosynthesis > ribosome biogenesis > small ribosomal subunit (SSU) > SSU proteome > component RPS26

Organism: Setaria italica
Source: MapMan bin assignment (PLAZA 5.0)

Genes assigned to this bin (2):
- Seita.9G038300
- Seita.3G205000

Identifier: 17.1.3.1.27
Parent bin: Protein biosynthesis > ribosome biogenesis > small ribosomal subunit (SSU) > SSU proteome
